A KEGG organism pathway
Organism: Vibrio splendidus (Prokaryotes > Bacteria > other Gammaproteobacteria > Vibrio)
Derived from the reference map by orthology, which does not show that the pathway is active here.

## Reaction sequence 1
1. D-Erythrose 4-phosphate <=> 4-Phospho-D-erythronate. D-Erythrose 4-phosphate + NAD+ + H2O <=> 4-Phospho-D-erythronate + NADH + H+ (R01825, EC 1.2.1.72). Catalysed by D-erythrose 4-phosphate dehydrogenase: epd (LTQ54_11040).
2. 4-Phospho-D-erythronate <=> 2-Oxo-3-hydroxy-4-phosphobutanoate. 4-Phospho-D-erythronate + NAD+ <=> 2-Oxo-3-hydroxy-4-phosphobutanoate + NADH + H+ (R04210, EC 1.1.1.290). Catalysed by erythronate-4-phosphate dehydrogenase: LTQ54_13290.
3. 2-Oxo-3-hydroxy-4-phosphobutanoate <=> O-Phospho-4-hydroxy-L-threonine. O-Phospho-4-hydroxy-L-threonine + 2-Oxoglutarate <=> 2-Oxo-3-hydroxy-4-phosphobutanoate + L-Glutamate (R05085, EC 2.6.1.52). Catalysed by phosphoserine aminotransferase: serC (LTQ54_02520).
4. O-Phospho-4-hydroxy-L-threonine => 2-Amino-3-oxo-4-phosphonooxybutyrate. O-Phospho-4-hydroxy-L-threonine + NAD+ <=> 2-Amino-3-oxo-4-phosphonooxybutyrate + NADH + H+ (R05681, EC 1.1.1.262). Catalysed by 4-hydroxythreonine-4-phosphate dehydrogenase: pdxA (LTQ54_06855).
5. 2-Amino-3-oxo-4-phosphonooxybutyrate => 3-Amino-2-oxopropyl phosphate. 2-Amino-3-oxo-4-phosphonooxybutyrate <=> 3-Amino-2-oxopropyl phosphate + CO2 (R07406, EC 1.1.1.262). Catalysed by 4-hydroxythreonine-4-phosphate dehydrogenase: pdxA.
6. 3-Amino-2-oxopropyl phosphate => Pyridoxine phosphate. 3-Amino-2-oxopropyl phosphate + 1-Deoxy-D-xylulose 5-phosphate <=> Pyridoxine phosphate + Orthophosphate + 2 H2O (R05838, EC 2.6.99.2). Catalysed by pyridoxine 5-phosphate synthase: pdxJ (LTQ54_11185).
7. Pyridoxine phosphate => Pyridoxal phosphate. Pyridoxine phosphate + Oxygen <=> Hydrogen peroxide + Pyridoxal phosphate (R00278, EC 1.4.3.5). Catalysed by pyridoxamine 5'-phosphate oxidase: pdxH (LTQ54_16705).

## Further reactions
* O-Phospho-4-hydroxy-L-threonine => 4-Hydroxy-L-threonine. O-Phospho-4-hydroxy-L-threonine + H2O <=> 4-Hydroxy-L-threonine + Orthophosphate (R05086, EC 4.2.3.1). Catalysed by threonine synthase: thrC (LTQ54_06300).
* Pyridoxal => Pyridoxal phosphate. ATP + Pyridoxal <=> ADP + Pyridoxal phosphate (R00174, EC 2.7.1.35). Catalysed by pyridoxine kinase: pdxY (LTQ54_20975).
* Pyridoxal phosphate => Pyridoxal. Pyridoxal phosphate + H2O <=> Pyridoxal + Orthophosphate (R00173, EC 3.1.3.74). Catalysed by pyridoxal phosphatase: LTQ54_23700; sugar-phosphatase / pyridoxal phosphatase: LTQ54_09260.
* Pyridoxine <=> Pyridoxal. Pyridoxine + Oxygen <=> Pyridoxal + Hydrogen peroxide (R01711, EC 1.4.3.5). Catalysed by pyridoxamine 5'-phosphate oxidase: pdxH.
* Pyridoxine => Pyridoxine phosphate. ATP + Pyridoxine <=> ADP + Pyridoxine phosphate (R01909, EC 2.7.1.35). Catalysed by pyridoxine kinase: pdxY.
* Pyridoxine phosphate => Pyridoxine. Pyridoxine + Orthophosphate <=> Pyridoxine phosphate + H2O (R01911, EC 3.1.3.74). Catalysed by sugar-phosphatase / pyridoxal phosphatase: LTQ54_09260.
* Pyridoxamine phosphate => Pyridoxal phosphate. Pyridoxamine phosphate + H2O + Oxygen <=> Pyridoxal phosphate + Ammonia + Hydrogen peroxide (R00277, EC 1.4.3.5). Catalysed by pyridoxamine 5'-phosphate oxidase: pdxH.
* Pyridoxamine <=> Pyridoxal. Pyridoxamine + H2O + Oxygen <=> Pyridoxal + Ammonia + Hydrogen peroxide (R01710, EC 1.4.3.5). Catalysed by pyridoxamine 5'-phosphate oxidase: pdxH.
* Pyridoxamine => Pyridoxamine phosphate. ATP + Pyridoxamine <=> ADP + Pyridoxamine phosphate (R02493, EC 2.7.1.35). Catalysed by pyridoxine kinase: pdxY.

The pathway described above: Vitamin B6 metabolism - Vibrio splendidus
KEGG pathway vsl00750
Class: Metabolism > Metabolism of cofactors and vitamins

## Modules complete in this genome
* Pyridoxal phosphate biosynthesis, erythrose-4P => pyridoxal-P (M00124)
